Clusters of the STRING functional association network
Organism: Vibrio scophthalmi

Mixed, incl. Porin-like glycoporin RafY, and Protein of unknown function DUF4250: ANS85791.1, ANS86157.1, ANS86158.1, ANS87621.1, ANS87803.1
Mixed, incl. Amino acid/polyamine transporter 2, and BssD/PflA/YjjW: ANS84560.1, ANS84561.1, ANS84565.1, ANS84566.1, pflA-2, ANS85581.1, ANS85667.1, grcA, ANS86863.1, ANS86864.1, ANS87083.1
Mixed, incl. BssD/PflA/YjjW, and Histidine kinase: ANS84565.1, ANS84566.1, pflA-2, ANS85581.1, grcA, ANS87083.1
Amino acid/polyamine transporter 2, and Protein of unknown function DUF2799: ANS84560.1, ANS84561.1, ANS85667.1, ANS86863.1, ANS86864.1
Mixed, incl. Mutatrotase, YjhT-like, and Voltage-dependent anion channel: ANS84338.1, yteR, ANS84923.1, ANS85142.1, ANS86222.1, nanM, nanM-2, ANS87069.1, gltS, ANS87329.1, clcA
Mixed, incl. Mutatrotase, YjhT-like, and Choloylglycine hydrolase/NAAA C-terminal: yteR, ANS84923.1, ANS85142.1, nanM, nanM-2, ANS87069.1
Menaquinone metabolic process, and Epoxide hydrolase-like: menF, menD, menH, menB, menC, menE, dehH, ANS86528.1, ANS87609.1, ANS87610.1, ANS87611.1, menI, ANS87613.1
Menaquinone metabolic process: menF, menD, menH, menC, menE
Mostly uncharacterized, incl. Protein of unknown function DUF805, and YbhB/YbcL: ANS84737.1, ANS84738.1, ANS84739.1, ANS84740.1, ANS85496.1, erg3, purR, ANS85949.1, ANS85950.1, ANS85951.1, ANS86433.1, ANS86673.1, hpaF, ANS86676.1, ANS86886.1, ANS87075.1, ANS87076.1, ANS87077.1, ANS87078.1, ANS87628.1, ANS87629.1
Mixed, incl. Protein of unknown function DUF805, and TfoX, N-terminal: ANS85496.1, erg3, purR, ANS85949.1, ANS85950.1, ANS85951.1, ANS86433.1, ANS86673.1, hpaF, ANS86676.1, ANS86886.1, ANS87628.1, ANS87629.1
Mixed, incl. TfoX, N-terminal, and Steroid metabolic process: ANS85496.1, erg3, purR, ANS85949.1, ANS85950.1, ANS85951.1, ANS86433.1
Mixed, incl. Protein of unknown function DUF805, and Tautomerase/MIF superfamily: ANS86673.1, hpaF, ANS86676.1, ANS86886.1, ANS87628.1, ANS87629.1
ATP synthesis: atpC, atpD, atpG, atpA, atpH, atpF, atpE, atpB
Mixed, incl. YbhB/YbcL, and Sulfur amino acid transmembrane transporter activity: ANS84737.1, ANS84738.1, ANS84739.1, ANS84740.1, ANS87075.1, ANS87076.1, ANS87077.1, ANS87078.1
Mixed, incl. Prosthetic group metabolic process, and Anaerobic respiration: moaA, ANS84835.1, moaC, ANS84837.1, moaE, fadH, ANS85095.1, ANS85096.1, dmsA, ANS85098.1, ANS85099.1, ANS85112.1, hcp, ANS85197.1, fdoG, ANS85470.1, ANS85471.1, ANS85472.1, ANS85473.1, ANS85474.1, ANS85475.1, ANS85476.1, ANS85477.1, ANS85478.1, fdhD, ANS85487.1, ANS85488.1, ANS85489.1, ANS85490.1, tupC, mobA, ANS85493.1, torA, ANS85916.1, ANS85917.1, torD, nrfA, ANS87167.1, ANS87168.1, ANS87169.1, ANS87237.1, nirB, nirD, ANS87494.1, moeA, ANS87565.1, ANS87566.1, modC, napF, napD, napA, ANS87637.1, ANS87638.1, ANS87639.1
Mixed, incl. Oxidoreductase activity, acting on other nitrogenous compounds as donors, and 4Fe-4S ferredoxin-type, iron-sulphur binding domain: fadH, ANS85095.1, ANS85096.1, dmsA, ANS85098.1, ANS85099.1, ANS85112.1, hcp, ANS85197.1, fdoG, torA, ANS85916.1, ANS85917.1, torD, nrfA, ANS87167.1, ANS87168.1, ANS87169.1, ANS87237.1, nirB, nirD, napF, napD, napA, ANS87637.1, ANS87638.1, ANS87639.1
Anaerobic respiration, and Peptide binding: ANS85096.1, dmsA, ANS85098.1, ANS85099.1, torA, ANS85916.1, ANS85917.1, torD, napF, napD, napA, ANS87637.1, ANS87638.1
Multiheme cytochrome superfamily, and Ferredoxin-type protein NapF: napF, napD, napA, ANS87637.1, ANS87638.1
Oxidoreductase activity, acting on other nitrogenous compounds as donors, and FAD/NAD(P)-binding domain: fadH, ANS85095.1, ANS85112.1, hcp, ANS85197.1, fdoG, nrfA, ANS87167.1, ANS87168.1, ANS87169.1, ANS87237.1, nirB, nirD
Oxidoreductase activity, acting on other nitrogenous compounds as donors, and Pyridine nucleotide-disulphide oxidoreductase: hcp, nrfA, ANS87167.1, ANS87168.1, ANS87169.1, nirB, nirD
2Fe-2S ferredoxin-like superfamily, and Ferredoxin-type protein NapF: fadH, ANS85095.1, ANS85112.1, ANS85197.1, fdoG, ANS87237.1
Mixed, incl. Prosthetic group metabolic process, and Molybdenum: moaA, ANS84835.1, moaC, ANS84837.1, moaE, ANS85470.1, ANS85471.1, ANS85472.1, ANS85473.1, ANS85474.1, ANS85475.1, ANS85476.1, ANS85477.1, ANS85478.1, fdhD, ANS85487.1, ANS85488.1, ANS85489.1, ANS85490.1, tupC, mobA, ANS85493.1, ANS87494.1, moeA, ANS87565.1, ANS87566.1, modC
Mixed, incl. 4Fe-4S dicluster domain, and Formate dehydrogenase (NAD+) activity: ANS85470.1, ANS85471.1, ANS85472.1, ANS85473.1, ANS85474.1, ANS85475.1, ANS85476.1, ANS85477.1, ANS85478.1, fdhD, ANS85487.1, ANS85488.1, ANS85489.1, ANS85490.1, tupC
Mixed, incl. 4Fe-4S dicluster domain, and Formate dehydrogenase (NAD+) activity: ANS85470.1, ANS85471.1, ANS85472.1, ANS85473.1, ANS85474.1, ANS85475.1, ANS85476.1, ANS85477.1, ANS85478.1, fdhD
4Fe-4S dicluster domain, and Formate dehydrogenase (NAD+) activity: ANS85471.1, ANS85472.1, ANS85473.1, ANS85475.1, ANS85476.1
Mixed, incl. Single cache domain 3, and PBP domain: ANS85487.1, ANS85488.1, ANS85489.1, ANS85490.1, tupC
Prosthetic group metabolic process, and Molybdate ion transport: moaA, ANS84835.1, moaC, ANS84837.1, moaE, mobA, ANS85493.1, ANS87494.1, moeA, ANS87565.1, ANS87566.1, modC
Molybdenum cofactor biosynthesis: moaA, ANS84835.1, moaC, mobA, ANS85493.1, moeA
Cytochrome complex assembly: ANS85998.1, ANS85999.1, ANS86000.1, ANS86001.1, ccmE, ANS86003.1, ccmC, ANS86005.1, ccmA, ANS86079.1, ANS86080.1, ANS86081.1, ANS86082.1, ANS86083.1, ANS86084.1
Cytochrome c-type biogenesis: ccmE, ANS86003.1, ccmC, ANS86005.1, ccmA
Mixed, incl. Cytochrome c-heme linkage, and Cytochrome c554 and c-prime: ANS86079.1, ANS86080.1, ANS86081.1, ANS86082.1, ANS86083.1, ANS86084.1
Mixed, incl. Oxidative phosphorylation, and Cytochrome c-like domain: ANS83898.1, coxD, ANS83955.1, ANS84069.1, acpP, rimJ, ANS85131.1, ANS85370.1, ANS85448.1, ccoN, ANS85450.1, ANS85451.1, ANS85452.1, ANS85453.1, copB, ANS85455.1, ANS85456.1, ANS85457.1, ANS85458.1, ttcA, rfbB, ANS85693.1, ANS85694.1, pqqL, ANS85908.1, cydB, cydA, ANS86334.1, ANS86335.1, rip1, acpS, ANS86486.1, pqqL-2, rimL, ANS86750.1, ANS86751.1, ANS86752.1, ANS87311.1, cyoE, ANS87921.1, ANS87922.1, ANS87923.1, ANS87924.1, coxC, ANS87926.1, coxA, coxB
Mixed, incl. Oxidative phosphorylation, and Cytochrome c-like domain: ANS83898.1, coxD, ANS83955.1, ANS84069.1, acpP, rimJ, ANS85131.1, ANS85370.1, ANS85448.1, ccoN, ANS85450.1, ANS85451.1, ANS85452.1, ANS85453.1, copB, ANS85455.1, ANS85456.1, ANS85457.1, ANS85458.1, ttcA, rfbB, pqqL, ANS86334.1, ANS86335.1, rip1, acpS, ANS86486.1, pqqL-2, rimL, ANS86750.1, ANS86751.1, ANS86752.1, ANS87311.1, cyoE, ANS87921.1, ANS87922.1, ANS87923.1, ANS87924.1, coxC, ANS87926.1, coxA, coxB
Mixed, incl. Oxidative phosphorylation, and Cytochrome c-like domain: ANS83898.1, coxD, ANS83955.1, ANS84069.1, acpP, ANS85131.1, ANS85370.1, ANS85448.1, ccoN, ANS85450.1, ANS85451.1, ANS85452.1, ANS85453.1, copB, ANS85455.1, ANS85456.1, ANS85457.1, ANS85458.1, ttcA, rfbB, pqqL, ANS86334.1, ANS86335.1, rip1, acpS, ANS86486.1, pqqL-2, ANS87311.1, cyoE, ANS87921.1, ANS87922.1, ANS87923.1, ANS87924.1, coxC, ANS87926.1, coxA, coxB
Mixed, incl. Oxidoreduction-driven active transmembrane transporter activity, and Cytochrome c-like domain: coxD, ANS83955.1, acpP, ANS85131.1, ANS85370.1, rfbB, pqqL, ANS86334.1, ANS86335.1, rip1, acpS, ANS86486.1, pqqL-2, ANS87311.1, cyoE, ANS87921.1, ANS87922.1, ANS87923.1, ANS87924.1, coxC, ANS87926.1, coxA, coxB
Mixed, incl. Oxidoreduction-driven active transmembrane transporter activity, and Respiratory chain complex IV assembly: acpP, ANS85370.1, rfbB, pqqL, ANS86334.1, ANS86335.1, rip1, acpS, pqqL-2, cyoE, ANS87921.1, ANS87922.1, ANS87923.1, ANS87924.1, coxC, ANS87926.1, coxA, coxB
Mixed, incl. Oxidoreduction-driven active transmembrane transporter activity, and Peptidase M16 inactive domain: acpP, ANS85370.1, rfbB, pqqL, ANS86334.1, ANS86335.1, rip1, acpS, pqqL-2, coxC, coxA, coxB
Oxidoreduction-driven active transmembrane transporter activity: ANS86334.1, ANS86335.1, rip1, coxC, coxA, coxB
Respiratory chain complex IV assembly, and Heme biosynthesis: cyoE, ANS87921.1, ANS87922.1, ANS87923.1, ANS87926.1
Cytochrome C oxidase, cbb3-type, subunit III , and RDD family: coxD, ANS83955.1, ANS85131.1, ANS86486.1, ANS87311.1
